Phototransduction - Cyprinodon tularosa (White Sands pupfish)
KEGG pathway ctul04744
Organism: Cyprinodon tularosa (White Sands pupfish) (Eukaryotes > Animals > Fishes > other Teleostei)
The steps and any description are KEGG's general ones. This genome's genes are matched to them by orthology.
Class: Organismal Systems > Sensory system

Phototransduction is a biochemical process by which the photoreceptor cells generate electrical signals in response to captured photons. The vertebrate cascade starts with the absorption of photons by the photoreceptive pigments, the rhodopsins, which consist of a membrane embedded chromophore, 11-cis-retinal, and a G-protein-coupled receptor, opsin. The photon isomerizes 11-cis-retinal to all-trans-retinal which induces a structural change that activates the opsin. This triggers hydrolysis of cGMP by activating a transducinphosphodiesterase 6 (PDE6) cascade, which results in closure of the cGMP-gated cation channels (CNG) in the plasma membrane and membrane hyperpolarization. The hyperpolarization of the membrane potential of the photoreceptor cell modulates the release of neurotransmitters to downstream cells. Recovery from light involves the deactivation of the light- activated intermediates: photolyzed rhodopsin is phosphorylated by rhodopsin kinase (RK) and subsequently capped off by arrestin; GTP-binding transducin alpha subunit deactivates through a process that is stimulated by RGS9.

## Interactions and regulation (reference wiring, genes placed by orthology)
- Calcium cation binds guca1b group (guca1b, guca1g, guca1c, guca1aa, guca1d, 119788856 [GUCA1], 119796328 [GUCA1]).
- guca1b group inhibits gc2/gucy2f/119780419 [GUCY2D_E].
- gc2/gucy2f/119780419 [GUCY2D_E] activates 3',5'-Cyclic GMP.
- rcvrn2/rcvrna/119795115 [RCVRN] inhibits grk1a group (grk1a, grk7a, grk7b, 119786381 [GRK1_7]).
- rcvrn2/rcvrna/119795115 [RCVRN] binds Calcium cation.
- Calcium cation binds calm1a group (calm1a, calm1b, calm3a, calml4a, calm2a).
- calm1a group inhibits cnga1b group (cnga1b, cnga1a, cngb1a, 119789158 [CNGB1]).
- 3',5'-Cyclic GMP binds cnga1b group.
- rcvrn2/rcvrna/119795115 [RCVRN] dissociates from Calcium cation.
- grk1a group inhibits 119784354 [RHO] group (119784354 [RHO], 119784355 [RHO], 119784367 [RHO], 119774054 [RHO], 119774104 [RHO]) by phosphorylation.
- 119784354 [RHO] group activates gnat1 group (gnat1, gnat2, gnb1b, gnb1a, gngt1).
- gnat1 group activates pde6a group (pde6a, pde6b, pde6gb, pde6ga, 119788469 [PDE6G]).
- saga/119791582 [SAG] inhibits 119784354 [RHO] group.
- rgs9a/119771742 [RGS9] inhibits gnat1 group.
- Magnesium cation binds guca1b group.
- guca1b group activates gc2/gucy2f/119780419 [GUCY2D_E].
- 119784354 [RHO] group binds 11-cis-Retinal.
- Retinal binds 119784354 [RHO] group.
- 3',5'-Cyclic GMP dissociates from cnga1b group.

## Genes
- 119784354: green-sensitive opsin-like [K04250]
- 119784355: green-sensitive opsin-like [K04250]
- 119784367: green-sensitive opsin [K04250]
- 119774054: rhodopsin-like [K04250]
- 119774104: rhodopsin [K04250]
- grk1a (119782679): rhodopsin kinase GRK1 [K00909; EC 2.7.11.14]
- grk7a (119777003): rhodopsin kinase grk7a [K00909; EC 2.7.11.14]
- grk7b (119771834): rhodopsin kinase grk7-b [K00909; EC 2.7.11.14]
- 119786381: rhodopsin kinase GRK1-like [K00909; EC 2.7.11.14]
- 119795115: recoverin-like [K13764]
- rcvrn2 (119783141): recoverin 2 [K13764]
- rcvrna (119771961): recoverin a [K13764]
- 119791582: S-arrestin-like [K19627]
- saga (119773114): S-arrestin a [K19627]
- gnat1 (119775081): guanine nucleotide-binding protein G(t) subunit alpha-1 [K04631]
- gnat2 (119782255): guanine nucleotide-binding protein G(t) subunit alpha-2 [K04631]
- gnb1b (119775091): guanine nucleotide binding protein (G protein), beta polypeptide 1b [K04536]
- gnb1a (119788593): guanine nucleotide-binding protein G(I)/G(S)/G(T) subunit beta-1 [K04536]
- gngt1 (119785843): guanine nucleotide-binding protein G(T) subunit gamma-T1 [K04548]
- 119771742: regulator of G-protein signaling 9-like isoform X1 [K13765]
- rgs9a (119778532): regulator of G-protein signaling 9a [K13765]
- pde6a (119787339): rod cGMP-specific 3',5'-cyclic phosphodiesterase subunit alpha [K08718; EC 3.1.4.35]
- pde6b (119782643): rod cGMP-specific 3',5'-cyclic phosphodiesterase subunit beta [K13756; EC 3.1.4.35]
- 119788469: retinal cone rhodopsin-sensitive cGMP 3',5'-cyclic phosphodiesterase subunit gamma-like [K13759]
- pde6gb (119776026): phosphodiesterase 6G, cGMP-specific, rod, gamma, paralog b [K13759]
- pde6ga (119778295): phosphodiesterase 6G, cGMP-specific, rod, gamma, paralog a [K13759]
- 119780419: retinal guanylyl cyclase 2-like [K12321; EC 4.6.1.2]
- gc2 (119788608): retinal guanylyl cyclase 2 isoform X1 [K12322; EC 4.6.1.2]
- gucy2f (119771782): retinal guanylyl cyclase 2 isoform X1 [K12322; EC 4.6.1.2]
- guca1b (119782035): guanylyl cyclase-activating protein 2 [K08328]
- 119788856: guanylyl cyclase-activating protein 2-like [K08328]
- guca1g (119788859): guanylate cyclase activator 1g [K08328]
- guca1c (119789517): guanylyl cyclase-activating protein 3 [K08328]
- 119796328: guanylyl cyclase-activating protein 2-like [K08328]
- guca1aa (119791150): guanylyl cyclase-activating protein 1 [K08328]
- guca1d (119781162): guanylate cyclase activator 1d [K08328]
- slc24a1 (119772352): sodium/potassium/calcium exchanger 1 isoform X1 [K13749]
- 119773321: sodium/potassium/calcium exchanger 1-like isoform X1 [K13749]
- calm1a (119774694): calmodulin-1a [K02183]
- calm1b (119783499): calmodulin-1b [K02183]
- calm3a (119792107): calmodulin 3a (phosphorylase kinase, delta) [K02183]
- calml4a (119786449): calmodulin-like protein 4a [K02183]
- calm2a (119792734): calmodulin 2a (phosphorylase kinase, delta) [K02183]
- cnga1b (119774663): cyclic nucleotide-gated channel rod photoreceptor subunit alpha [K04948]
- cnga1a (119777265): cyclic nucleotide gated channel subunit alpha 1a [K04948]
- 119789158: cyclic nucleotide-gated cation channel beta-1-like [K04952]
- cngb1a (119796095): cyclic nucleotide-gated cation channel beta-3 isoform X1 [K04952]

## Compounds on the reference map, across all species
Calcium cation; GMP; Potassium cation; Magnesium cation; Retinal; 3',5'-Cyclic GMP; Sodium cation; 11-cis-Retinal

## Related pathways
- Retinol metabolism
